L-alanine degradation via dehydrogenase pathway in Streptococcus massiliensis

Class: Amino-acid degradation. Proteins placed by automatic annotation (unreviewed entries).

Sub-pathway: NH(3) and pyruvate from L-alanine
Step 1 of 1: alanine dehydrogenase (EC 1.4.1.1). Genes: ald (NCTC13765_00654, A0A380L0B5)
  L-alanine + NAD(+) + H2O = pyruvate + NH4(+) + NADH + H(+) [RHEA:18405]
